# Aminobenzoate degradation - Acetobacter pasteurianus IFO 3283-07
KEGG pathway apu00627
Organism: Acetobacter pasteurianus IFO 3283-07 (Prokaryotes > Bacteria > Alphaproteobacteria > Acetobacter)
Genes are placed on KEGG's reference pathway by orthology. The organism may not use every step.
Class: Metabolism > Xenobiotics biodegradation and metabolism

Reactions:
- 4-Hydroxyphenylglyoxylate => 4-Hydroxybenzaldehyde. 4-Hydroxyphenylglyoxylate <=> 4-Hydroxybenzaldehyde + CO2 (R02672, EC 4.1.1.7). Catalysed by benzoylformate decarboxylase: APA07_03830.
- alpha-Oxo-benzeneacetic acid => Benzaldehyde. alpha-Oxo-benzeneacetic acid <=> Benzaldehyde + CO2 (R01764, EC 4.1.1.7). Catalysed by benzoylformate decarboxylase: APA07_03830.
- Benzonitrile => Benzoate. Benzonitrile + 2 H2O <=> Benzoate + Ammonia (R05591, EC 3.5.5.1). Catalysed by nitrilase: APA07_41660.
- 3-Hydroxy-5-oxohexanoate => 3-Hydroxy-5-oxohexanoyl-CoA. 3-Hydroxy-5-oxohexanoate + Acetyl-CoA <=> 3-Hydroxy-5-oxohexanoyl-CoA + Acetate (R07832, EC 2.8.3.8). Catalysed by acetate CoA/acetoacetate CoA-transferase beta subunit: APA07_05690.

Compounds on the reference map, across all species:
Catechol; Anthranilate; Phenol; 4-Hydroxybenzoate; Benzoate; 2,3-Dihydroxybenzoate; 3,4-Dihydroxybenzoate; Benzaldehyde; Aniline; p-Benzoquinone; Benzoyl-CoA; Hydroquinone; 4-Aminobenzoate; 3-Hydroxyanthranilate; 4-Hydroxybenzaldehyde; 4-Hydroxy-3-methoxy-benzaldehyde; 4-Nitrophenol; Crotonoyl-CoA; 1,2,3-Trihydroxybenzene; (S)-3-Hydroxybutanoyl-CoA; Gallate; o-Methoxyphenol; (R)-Mandelate; (S)-Mandelate; 2-Aminophenol; alpha-Oxo-benzeneacetic acid; Phloroglucinol; 2-Maleylacetate; 4-Nitrocatechol; Anthraniloyl-CoA; 4-Hydroxyaniline; Hydroxylaminobenzene; Phenolic phosphate; Benzene-1,2,4-triol; 4-Hydroxybenzoyl-CoA; (S)-4-Hydroxymandelate; 4-Nitrophenyl phosphate; 4-Hydroxyphenylglyoxylate; 2-Pyrone-4,6-dicarboxylate; 2-Aminomuconate semialdehyde; (1E)-4-Oxobut-1-ene-1,2,4-tricarboxylate; 4-Carboxy-2-hydroxymuconate semialdehyde; 2-Amino-5-oxocyclohex-1-enecarbonyl-CoA; 3-O-Methylgallate; Benzoyl phosphate; Vanillyl alcohol; 4-Aminobenzenesulfonate; Terephthalate; Parathion; Aminoparathion; Paraoxon; Diethylthiophosphoric acid; Diethylphosphoric acid; Vanillate; 4-Carboxy-4'-sulfoazobenzene; 4-Sulfocatechol; 3-Sulfomuconate; 4-Sulfolactone; Dihydrophloroglucinol; Nitrobenzene; Nitrosobenzene; 2-Hydroxy-1,4-benzoquinone; (R)-Mandelamide; 1,4-Cyclohexanedione; Benzonitrile; Benzamide; Syringic acid; 3-Nitrophenol; 3-Hydroxyaminophenol; Aminohydroquinone; Phenylboronic acid; o-Nitrobenzoate; o-Hydroxylaminobenzoate; Cyclopropanecarboxylate; Cyclopropanecarboxyl-CoA; 3-Hydroxy-5-oxohexanoate; 3-Hydroxy-5-oxohexanoyl-CoA; Thiobenzamide; Thiobenzamide S-oxide; Thiobenzamide S,S-dioxide; 5-Carboxyvanillic acid; 4-Carboxy-2-hydroxy-6-methoxy-6-oxohexa-2,4-dienoate; 5,5'-Dehydrodivanillate; 2,2',3-Trihydroxy-3'-methoxy-5,5'-dicarboxybiphenyl; 4-[2-(5-Carboxy-2-hydroxy-3-methoxyphenyl)-2-oxoethylidene]-2-hydroxy-2-pentenedioate; 4-Aminocatechol

Related pathways:
- Tryptophan metabolism
